Vitamin B6 metabolism - Janthinobacterium sp. HH102
KEGG pathway jah00750
Organism: Janthinobacterium sp. HH102 (Prokaryotes > Bacteria > Betaproteobacteria > Janthinobacterium)
The steps and any description are KEGG's general ones. This genome's genes are matched to them by orthology.
Class: Metabolism > Metabolism of cofactors and vitamins

[Pyridoxal phosphate biosynthesis, erythrose-4P => pyridoxal-P (module M00124, partly present)]
Step 1: D-Erythrose 4-phosphate <=> 4-Phospho-D-erythronate. Reaction R01825. No gene is listed for this step.
Step 2: 4-Phospho-D-erythronate <=> 2-Oxo-3-hydroxy-4-phosphobutanoate. Reaction R04210. No gene is listed for this step.
Step 3: 2-Oxo-3-hydroxy-4-phosphobutanoate <=> O-Phospho-4-hydroxy-L-threonine. O-Phospho-4-hydroxy-L-threonine + 2-Oxoglutarate <=> 2-Oxo-3-hydroxy-4-phosphobutanoate + L-Glutamate (R05085, EC 2.6.1.52). Catalysed by phosphoserine aminotransferase: serC (JAB4_016710).
Step 4: O-Phospho-4-hydroxy-L-threonine => 2-Amino-3-oxo-4-phosphonooxybutyrate. O-Phospho-4-hydroxy-L-threonine + NAD+ <=> 2-Amino-3-oxo-4-phosphonooxybutyrate + NADH + H+ (R05681, EC 1.1.1.262). Catalysed by 4-hydroxythreonine-4-phosphate dehydrogenase: pdxA (JAB4_055260).
Step 5: 2-Amino-3-oxo-4-phosphonooxybutyrate => 3-Amino-2-oxopropyl phosphate. 2-Amino-3-oxo-4-phosphonooxybutyrate <=> 3-Amino-2-oxopropyl phosphate + CO2 (R07406, EC 1.1.1.262). Catalysed by 4-hydroxythreonine-4-phosphate dehydrogenase: pdxA.
Step 6: 3-Amino-2-oxopropyl phosphate => Pyridoxine phosphate. 3-Amino-2-oxopropyl phosphate + 1-Deoxy-D-xylulose 5-phosphate <=> Pyridoxine phosphate + Orthophosphate + 2 H2O (R05838, EC 2.6.99.2). Catalysed by pyridoxine 5-phosphate synthase: pdxJ_1 (JAB4_040440), pdxJ_2 (JAB4_050080).
Step 7: Pyridoxine phosphate => Pyridoxal phosphate. Reaction R00278. No gene is listed for this step.

[Further reactions]
* O-Phospho-4-hydroxy-L-threonine => 4-Hydroxy-L-threonine. O-Phospho-4-hydroxy-L-threonine + H2O <=> 4-Hydroxy-L-threonine + Orthophosphate (R05086, EC 4.2.3.1). Catalysed by threonine synthase: thrC (JAB4_030060).
* Pyridoxine <=> Pyridoxal. Pyridoxine + NADP+ <=> Pyridoxal + NADPH + H+ (R01708, EC 1.1.1.65). Catalysed by pyridoxine 4-dehydrogenase: pdxI (JAB4_048660).
